N-acetylneuraminate metabolism in Orlajensenia flava

Class: Amino-sugar metabolism. Proteins placed by automatic annotation (unreviewed entries).

Member: N-acylneuraminate cytidylyltransferase (EC 2.7.7.43). Genes: E6C70_07120 (A0A4S4FZY3)
  an N-acylneuraminate + CTP = a CMP-N-acyl-beta-neuraminate + diphosphate [RHEA:11344]
